Basal transcription factors - Kazachstania africana
KEGG pathway kaf03022
Organism: Kazachstania africana (Eukaryotes > Fungi > Ascomycetes > Saccharomycetes)
Genes are placed on KEGG's reference pathway by orthology. The organism may not use every step.
Class: Genetic Information Processing > Transcription

Genes
* KAFR0H02760 (KAFR_0H02760): hypothetical protein [K03122]
* KAFR0I01670 (KAFR_0I01670): hypothetical protein [K03123]
* KAFR0K01330 (KAFR_0K01330): hypothetical protein [K03124]
* KAFR0B02330 (KAFR_0B02330): hypothetical protein [K03120]
* KAFR0I02540 (KAFR_0I02540): hypothetical protein [K23358; EC 2.3.1.48]
* KAFR0D00670 (KAFR_0D00670): hypothetical protein [K03128]
* KAFR0B03380 (KAFR_0B03380): hypothetical protein [K03132]
* KAFR0A02820 (KAFR_0A02820): hypothetical protein [K14649]
* KAFR0B01770 (KAFR_0B01770): hypothetical protein [K14650]
* KAFR0B05910 (KAFR_0B05910): hypothetical protein [K03134]
* KAFR0E03180 (KAFR_0E03180): hypothetical protein [K03130]
* KAFR0B05720 (KAFR_0B05720): hypothetical protein [K03126]
* KAFR0A04500 (KAFR_0A04500): hypothetical protein [K03131]
* KAFR0B03480 (KAFR_0B03480): hypothetical protein [K03133]
* KAFR0G01950 (KAFR_0G01950): hypothetical protein [K03140]
* KAFR0H02650 (KAFR_0H02650): hypothetical protein [K03140]
* KAFR0E03220 (KAFR_0E03220): hypothetical protein [K03135]
* KAFR0A03030 (KAFR_0A03030): hypothetical protein [K03127]
* KAFR0E03240 (KAFR_0E03240): hypothetical protein [K14651]
* KAFR0D03610 (KAFR_0D03610): hypothetical protein [K03136]
* KAFR0G00600 (KAFR_0G00600): hypothetical protein [K03137]
* KAFR0D01800 (KAFR_0D01800): hypothetical protein [K03138]
* KAFR0F03270 (KAFR_0F03270): hypothetical protein [K03139; EC 5.6.2.-]
* KAFR0D04620 (KAFR_0D04620): hypothetical protein [K03141]
* KAFR0J00710 (KAFR_0J00710): hypothetical protein [K03142]
* KAFR0H01020 (KAFR_0H01020): hypothetical protein [K03143]
* KAFR0H02850 (KAFR_0H02850): hypothetical protein [K03144]
* KAFR0D02280 (KAFR_0D02280): hypothetical protein [K10843; EC 5.6.2.4]
* KAFR0B02570 (KAFR_0B02570): hypothetical protein [K10844; EC 5.6.2.3]
* KAFR0C02510 (KAFR_0C02510): hypothetical protein [K10845]
* KAFR0A06790 (KAFR_0A06790): hypothetical protein [K02202; EC 2.7.11.22, 2.7.11.23]
* KAFR0I01100 (KAFR_0I01100): hypothetical protein [K10842]
* KAFR0K02070 (KAFR_0K02070): hypothetical protein [K06634]
